Methionine biosynthesis in Methanobrevibacter ruminantium M1

Genome GCF_000024185.1 (Euryarchaeota); 5 of 10 orthologous groups present.

- ThrA, Homoserine dehydrogenase (COG0460; EC 1.1.1.3): MRU_RS05720 (WP_012955940.1, 338 aa)
- MET2, Homoserine O-acetyltransferase (COG2021; EC 2.3.1.31): MRU_RS03125 (WP_012955413.1, 332 aa), MRU_RS06030 (WP_012956004.1, 490 aa)
- MET17, O-acetylhomoserine sulfhydrylase (COG2873; EC 2.5.1.49): MRU_RS05760 (WP_012955948.1, 428 aa), MRU_RS07835 (WP_012956368.1, 439 aa)
- MetE, Methionine synthase II (cobalamin-independent) (COG0620; EC 2.1.1.14): MRU_RS08110 (WP_012956418.1, 318 aa)
- MetK2, Archaeal S-adenosylmethionine synthetase (COG1812; EC 2.5.1.6): MRU_RS00635 (WP_012954933.1, 402 aa)
Not found in this genome: MetA (COG1897), MetC (COG0626), MetH1 (COG0646), MetH2 (COG1410), MetK (COG0192)
